Fructose and mannose metabolism - Aeribacillus composti
KEGG pathway acop00051
Organism: Aeribacillus composti (Prokaryotes > Bacteria > Bacilli > Aeribacillus)
The steps and any description are KEGG's general ones. This genome's genes are matched to them by orthology.
Class: Metabolism > Carbohydrate metabolism

## GDP-Man biosynthesis, Fru-6P => GDP-Man (module M01000, partly present)
1) D-Fructose 6-phosphate <=> D-Mannose 6-phosphate. D-Mannose 6-phosphate <=> D-Fructose 6-phosphate (R00772, EC 5.3.1.8). Catalysed by mannose-6-phosphate isomerase: manA (RI196_02625).
2) D-Mannose 6-phosphate <=> D-Mannose 1-phosphate. Reaction R01818. No gene is listed for this step.
3) D-Mannose 1-phosphate => GDP-mannose. GTP + D-Mannose 1-phosphate <=> Diphosphate + GDP-mannose (R00885, EC 2.7.7.13). Catalysed by mannose-1-phosphate guanylyltransferase: RI196_01525.

## Further reactions
D-Fructose => D-Fructose 6-phosphate. ATP + D-Fructose <=> ADP + D-Fructose 6-phosphate (R00760, EC 2.7.1.4). Catalysed by fructokinase: RI196_03450, RI196_05845.
D-Fructose 6-phosphate => D-Fructose 1,6-bisphosphate. ATP + D-Fructose 6-phosphate <=> ADP + D-Fructose 1,6-bisphosphate (R00756, EC 2.7.1.11). Catalysed by 6-phosphofructokinase 1: pfkA (RI196_13870), pfkA (RI196_07045), RI196_09200.
D-Fructose 1,6-bisphosphate => D-Fructose 6-phosphate. D-Fructose 1,6-bisphosphate + H2O <=> D-Fructose 6-phosphate + Orthophosphate (R00762, EC 3.1.3.11). Catalysed by fructose-1,6-bisphosphatase II: glpX (RI196_17630), glpX (RI196_10225).
D-Fructose 1,6-bisphosphate <=> D-Glyceraldehyde 3-phosphate. D-Fructose 1,6-bisphosphate <=> Glycerone phosphate + D-Glyceraldehyde 3-phosphate (R01068, EC 4.1.2.13). Catalysed by fructose-bisphosphate aldolase, class II: RI196_17645, RI196_02245, RI196_09220.
D-Glyceraldehyde 3-phosphate <=> Glycerone phosphate (R01015, EC 5.3.1.1). Catalysed by triosephosphate isomerase (TIM): tpiA (RI196_04110).
D-Fructose 1-phosphate <=> Glycerone phosphate + D-Glyceraldehyde (R02568, EC 4.1.2.13). Catalysed by fructose-bisphosphate aldolase, class II: RI196_17645, RI196_02245, RI196_09220.
D-Fructose 1-phosphate => D-Fructose 1,6-bisphosphate. ATP + D-Fructose 1-phosphate <=> ADP + D-Fructose 1,6-bisphosphate (R13203, EC 2.7.1.56). Catalysed by 1-phosphofructokinase: pfkB (RI196_07675).
D-Fructose => D-Fructose 1-phosphate. Protein N(pi)-phospho-L-histidine + D-Fructose <=> Protein histidine + D-Fructose 1-phosphate (R03232, EC 2.7.1.202). Catalysed by fructose PTS system EIIBC or EIIC component: RI196_07680.
L-Rhamnose <=> L-Rhamnulose (R02437, EC 5.3.1.14). Catalysed by L-rhamnose isomerase: rhaA (RI196_01390).
L-Rhamnulose => L-Rhamnulose 1-phosphate. ATP + L-Rhamnulose <=> ADP + L-Rhamnulose 1-phosphate (R03014, EC 2.7.1.5). Catalysed by rhamnulokinase: rhaB (RI196_01450), RI196_03125.
D-Sorbitol <=> D-Fructose. D-Sorbitol + NAD+ <=> D-Fructose + NADH + H+ (R00875, EC 1.1.1.14). Catalysed by L-iditol 2-dehydrogenase: RI196_16940, RI196_16950, RI196_01270, RI196_02585.
alpha-D-Glucose <=> D-Fructose (R00878, EC 5.3.1.5). Catalysed by xylose isomerase: xylA (RI196_17200).
D-Sorbitol => Sorbitol 6-phosphate. Protein N(pi)-phospho-L-histidine + D-Sorbitol <=> Protein histidine + Sorbitol 6-phosphate (R05820, EC 2.7.1.198). Catalysed by glucitol/sorbitol PTS system EIIA component: RI196_17005, RI196_02535; glucitol/sorbitol PTS system EIIB component: RI196_17010, RI196_02530; glucitol/sorbitol PTS system EIIC component: RI196_17015, RI196_02525.
Sorbitol 6-phosphate <=> D-Fructose 6-phosphate. Sorbitol 6-phosphate + NAD+ <=> D-Fructose 6-phosphate + NADH + H+ (R07133, EC 1.1.1.140). Catalysed by sorbitol-6-phosphate 2-dehydrogenase: RI196_17030.
L-Fucose <=> L-Fuculose (R03163, EC 5.3.1.25, 5.3.1.3). Catalysed by L-fucose/D-arabinose isomerase: RI196_03130.
L-Fuculose 1-phosphate => (S)-Lactaldehyde + Glycerone phosphate. L-Fuculose 1-phosphate <=> Glycerone phosphate + (S)-Lactaldehyde (R02262, EC 4.1.2.17). Catalysed by L-fuculose-phosphate aldolase: RI196_03120.
D-Allose 6-phosphate <=> D-Allulose 6-phosphate (R09030, EC 5.3.1.6). Catalysed by ribose 5-phosphate isomerase B: rpiB (RI196_17560), rpiB (RI196_10230).
D-Mannitol 1-phosphate <=> D-Fructose 6-phosphate. D-Mannitol 1-phosphate + NAD+ <=> D-Fructose 6-phosphate + NADH + H+ (R00758, EC 1.1.1.17). Catalysed by mannitol-1-phosphate 5-dehydrogenase: RI196_16285, RI196_18160, RI196_10105.
Mannitol => D-Mannitol 1-phosphate. Protein N(pi)-phospho-L-histidine + Mannitol <=> Protein histidine + D-Mannitol 1-phosphate (R02704, EC 2.7.1.197). Catalysed by mannitol PTS system EIIA component: RI196_16280, RI196_10110; mannitol PTS system EIICBA or EIICB component: RI196_16270, RI196_18150, RI196_10120.
